# KEGG_IAA-AMINO_ACID_HYDROLASE

Organism: Populus trichocarpa
Source: PlantGSEA

IAA-amino acid hydrolase

Genes (7):
Potri.002G082400, Potri.003G045200, Potri.005G178900, Potri.006G207300, Potri.006G207400, Potri.012G007400, Potri.015G004000
